Fatty acid biosynthesis in Bos indicus

Class: Lipid metabolism. Proteins placed by automatic annotation (unreviewed entries).

Member: beta-ketoacyl-[acyl-carrier-protein] synthase I (EC 2.3.1.41). Genes: OXSM (A0A6P5AQV7)
  a fatty acyl-[ACP] + malonyl-[ACP] + H(+) = a 3-oxoacyl-[ACP] + holo-[ACP] + CO2 [RHEA:22836]
  dodecanoyl-[ACP] + malonyl-[ACP] + H(+) = 3-oxotetradecanoyl-[ACP] + holo-[ACP] + CO2 [RHEA:41884]
  octanoyl-[ACP] + malonyl-[ACP] + H(+) = 3-oxodecanoyl-[ACP] + holo-[ACP] + CO2 [RHEA:41852]
  hexanoyl-[ACP] + malonyl-[ACP] + H(+) = 3-oxooctanoyl-[ACP] + holo-[ACP] + CO2 [RHEA:41836]
  decanoyl-[ACP] + malonyl-[ACP] + H(+) = 3-oxododecanoyl-[ACP] + holo-[ACP] + CO2 [RHEA:41868]
  tetradecanoyl-[ACP] + malonyl-[ACP] + H(+) = 3-oxohexadecanoyl-[ACP] + holo-[ACP] + CO2 [RHEA:41900]
  butanoyl-[ACP] + malonyl-[ACP] + H(+) = 3-oxohexanoyl-[ACP] + holo-[ACP] + CO2 [RHEA:41820]
Member: very-long-chain 3-oxoacyl-CoA synthase (EC 2.3.1.199). Genes: LOC109556406 (A0A6P5B3Z3), ELOVL4 (A0A6P5CBY6), ELOVL7 (A0A6P5DK60)
  a very-long-chain acyl-CoA + malonyl-CoA + H(+) = a very-long-chain 3-oxoacyl-CoA + CO2 + CoA [RHEA:32727]
Member: [acyl-carrier-protein] S-malonyltransferase (EC 2.3.1.39). Genes: MCAT (A0A6P5BB82)
  holo-[ACP] + malonyl-CoA = malonyl-[ACP] + CoA [RHEA:41792]
Member: very-long-chain (3R)-3-hydroxyacyl-CoA dehydratase (EC 4.2.1.134). Genes: HACD2 (A0A6P5BN72), HACD3 (A0A6P5CDC2), HACD1 (A0A6P5CSM3)
  a very-long-chain (3R)-3-hydroxyacyl-CoA = a very-long-chain (2E)-enoyl-CoA + H2O [RHEA:45812]
  (3R)-hydroxyhexadecanoyl-CoA = (2E)-hexadecenoyl-CoA + H2O [RHEA:39159]
